Protein modification > phosphorylation > protein serine/threonine phosphatase superfamily > PPP Fe-Zn-dependent phosphatase families > PPKL-class phosphatase (BSU/BSL)
Triticum dicoccoides, MapMan bin assignment (PLAZA 5.0)

Identifier: 18.4.25.1.7
Parent bin: Protein modification > phosphorylation > protein serine/threonine phosphatase superfamily > PPP Fe-Zn-dependent phosphatase families

Genes assigned to this bin (6):
LOC119303010, LOC119324688, LOC119364699, TRIDC5AG004340, TRIDC5BG004550, TRIDC5BG058560
